A KEGG organism pathway
Organism: Halobaculum sp. CBA1158 (Prokaryotes > Archaea > Methanobacteriota > Halobaculum)
The steps and any description are KEGG's general ones. This genome's genes are matched to them by orthology.

## Reactions
  Chloroacetic acid => Glycolate. Chloroacetic acid + H2O <=> Glycolate + Hydrochloric acid (R05287, EC 3.8.1.2). Catalysed by 2-haloacid dehalogenase: Hbl1158_06230.
  4-Chlorocatechol => 5-Chloro-2-hydroxymuconic semialdehyde. 4-Chlorocatechol + Oxygen <=> 5-Chloro-2-hydroxymuconic semialdehyde (R05406, EC 1.13.11.2). Catalysed by catechol 2,3-dioxygenase: Hbl1158_07430.

The pathway described above: Chlorocyclohexane and chlorobenzene degradation - Halobaculum sp. CBA1158
KEGG pathway hacb00361
Class: Metabolism > Xenobiotics biodegradation and metabolism
